AGORA2 Streptococcus pyogenes MGAS9429: Pentose phosphate pathway
Organism: Streptococcus pyogenes MGAS9429
12 reactions and 16 genes.

- 2-Dehydro-3-deoxy-D-gluconate 6-phosphate ⇌ Glyceraldehyde 3-phosphate + Pyruvate in the cytosol. 2-dehydro-3-deoxy-D-gluconate-6-phosphate (EC 4.1.2.14), encoded by 370551.3.peg.518.
- 2-deoxy-D-ribose 5-phosphate(2-) ⇌ Acetaldehyde + Glyceraldehyde 3-phosphate in the cytosol. 2-Deoxy-D-ribose-5-phosphate acetaldehyde-lyase (EC 4.1.2.4), encoded by g.1107.peg.887.
- Glyceraldehyde 3-phosphate + Sedoheptulose 7-phosphate ⇌ D-Erythrose 4-phosphate + D-Fructose 6-phosphate in the cytosol. Transaldolase (EC 2.2.1.2), encoded by 370551.3.peg.1373 or 370551.3.peg.1661 or 370551.3.peg.1750.
- Sedoheptulose 1,7-bisphosphate ⇌ Dihydroxyacetone phosphate + D-Erythrose 4-phosphate in the cytosol. Sedoheptulose 1,7-bisphosphate D-glyceraldehyde-3-phosphate-lyase (EC 4.1.2.13), encoded by g.1107.peg.326.
- D-Erythrose 4-phosphate + D-xylulose 5-phosphate(2-) ⇌ D-Fructose 6-phosphate + Glyceraldehyde 3-phosphate in the cytosol. Transketolase (EC 2.2.1.1), encoded by 370551.3.peg.1372.
- alpha-D-Ribose 5-phosphate + D-xylulose 5-phosphate(2-) ⇌ Glyceraldehyde 3-phosphate + Sedoheptulose 7-phosphate in the cytosol. Transketolase (EC 2.2.1.1), encoded by 370551.3.peg.1372.
- ATP + Sedoheptulose 7-phosphate → ADP + H+ + Sedoheptulose 1,7-bisphosphate in the cytosol. ATPSedoheptulose 7-phosphate 1-phosphotransferase (EC 2.7.1.11), encoded by g.1107.peg.260 or g.1107.peg.81.
- alpha-D-Ribose 1-phosphate ⇌ alpha-D-Ribose 5-phosphate in the cytosol. Phosphopentomutase (EC 5.4.2.-, 5.4.2.2, 5.4.2.7), encoded by g.1107.peg.1674 or g.1107.peg.1790.
- ATP + alpha-D-Ribose 5-phosphate ⇌ AMP + H+ + 5-Phospho-alpha-D-ribose 1-diphosphate in the cytosol. Phosphoribosylpyrophosphate Synthetase (EC 2.7.6.1), encoded by g.1107.peg.942 or g.1107.peg.1234.
- alpha-D-Ribose 5-phosphate ⇌ D-ribulose 5-phosphate(2-) in the cytosol. Ribose-5-Phosphate Isomerase (EC 5.3.1.6), encoded by 370551.3.peg.751.
- D-ribulose 5-phosphate(2-) ⇌ D-xylulose 5-phosphate(2-) in the cytosol. Ribulose 5-Phosphate 3-Epimerase (EC 5.1.3.1), encoded by g.1107.peg.1155 or g.1107.peg.1147.
- 2-Deoxy-D-ribose 1-phosphate ⇌ 2-deoxy-D-ribose 5-phosphate(2-) in the cytosol. 2-Deoxy-D-Ribose 1-Phosphate 1, 5-Phosphomutase Ec:5.4.2.7, encoded by g.1107.peg.1674.